Fructose and mannose metabolism - Candidatus Borrelia mahuryensis
KEGG pathway borr00051
Organism: Candidatus Borrelia mahuryensis (Prokaryotes > Bacteria > Spirochaetota > Borrelia)
Projected from a reference pathway through KEGG orthologs, so not all of it need apply to this organism.
Only part of this genome's gene assignments is listed here.
Class: Metabolism > Carbohydrate metabolism

[GDP-Man biosynthesis, Fru-6P => GDP-Man (module M01000, partly present)]
1. D-Fructose 6-phosphate <=> D-Mannose 6-phosphate. D-Mannose 6-phosphate <=> D-Fructose 6-phosphate (R00772, EC 5.3.1.8). Catalysed by mannose-6-phosphate isomerase: manA (F0310_01975).
2. D-Mannose 6-phosphate <=> D-Mannose 1-phosphate (R01818, EC 5.4.2.8). Catalysed by phosphomannomutase: F0310_04160.
3. D-Mannose 1-phosphate => GDP-mannose. Reaction R00885.

[Further reactions]
D-Fructose 6-phosphate => D-Fructose 1,6-bisphosphate. ATP + D-Fructose 6-phosphate <=> ADP + D-Fructose 1,6-bisphosphate (R00756, EC 2.7.1.11). Catalysed by 6-phosphofructokinase 1: F0310_03605.
D-Fructose 1,6-bisphosphate <=> D-Glyceraldehyde 3-phosphate. D-Fructose 1,6-bisphosphate <=> Glycerone phosphate + D-Glyceraldehyde 3-phosphate (R01068, EC 4.1.2.13). Catalysed by fructose-bisphosphate aldolase, class II: fbaA (F0310_02175).
D-Fructose 1-phosphate <=> Glycerone phosphate + D-Glyceraldehyde (R02568, EC 4.1.2.13). Catalysed by fructose-bisphosphate aldolase, class II: fbaA.
